CDP-diacylglycerol biosynthesis in Thiemannella venezuelensis

Class: Phospholipid metabolism. Proteins placed by automatic annotation (unreviewed entries).

Sub-pathway: CDP-diacylglycerol from sn-glycerol 3-phosphate
Step 3 of 3: phosphatidate cytidylyltransferase (EC 2.7.7.41). Genes: FHS22_005064 (A0A841DBD8)
  a 1,2-diacyl-sn-glycero-3-phosphate + CTP + H(+) = a CDP-1,2-diacyl-sn-glycerol + diphosphate [RHEA:16229]
